A KEGG organism pathway
Organism: Methanococcus voltae (Prokaryotes > Archaea > Methanobacteriota > Methanococcus)
The steps and any description are KEGG's general ones. This genome's genes are matched to them by orthology.

[Reactions]
Acetyl-CoA => Acetoacetyl-CoA. 2 Acetyl-CoA <=> CoA + Acetoacetyl-CoA (R00238, EC 2.3.1.9). Catalysed by acetyl-CoA C-acetyltransferase: Mvol_0282.
Glycine => Ammonia. Glycine + Tetrahydrofolate + NAD+ <=> 5,10-Methylenetetrahydrofolate + Ammonia + CO2 + NADH + H+ (R01221, EC 1.4.1.27). Catalysed by dihydrolipoyl dehydrogenase: Mvol_0623.
(S)-Malate <=> Oxaloacetate. (S)-Malate + NAD+ <=> Oxaloacetate + NADH + H+ (R00342, EC 1.1.1.37). Catalysed by malate dehydrogenase: Mvol_0901.
L-Glutamate => L-Glutamine. ATP + L-Glutamate + Ammonia <=> ADP + Orthophosphate + L-Glutamine (R00253, EC 6.3.1.2). Catalysed by glutamine synthetase: Mvol_0830.
Acetate => Acetyl-CoA. ATP + Acetate + CoA <=> AMP + Diphosphate + Acetyl-CoA (R00235, EC 6.2.1.1). Catalysed by acetyl-CoA synthetase: Mvol_0721.

[Compounds on the reference map, across all species]
Oxygen; CO2; Ammonia; Pyruvate; Acetyl-CoA; L-Glutamate; 2-Oxoglutarate; Hydrogen peroxide; Acetate; Oxaloacetate; Glycine; Succinate; Glyoxylate; Formate; L-Glutamine; L-Serine; Succinyl-CoA; Propanoyl-CoA; Glycerone phosphate; Butanoyl-CoA; (S)-Malate; Citrate; Glycolate; Hydroxypyruvate; 3-Phospho-D-glycerate; Oxalate; D-Glycerate; Glycolaldehyde; Isocitrate; Oxalyl-CoA; Acetoacetyl-CoA; cis-Aconitate; meso-Tartaric acid; 2-Phospho-D-glycerate; (S)-Methylmalonyl-CoA; Formyl-CoA; Crotonoyl-CoA; Pentanoyl-CoA; (R,R)-Tartaric acid; Dihydroxyfumarate; 2-Phosphoglycolate; 4-Hydroxy-2-oxoglutarate; 2-Hydroxy-3-oxopropanoate; D-Ribulose 1,5-bisphosphate; (R)-Methylmalonyl-CoA; Ethylene glycol; Mesaconate; 3-Ethylmalate; 3-Oxalomalate; 3-Propylmalate; Formyl phosphate; 2-Hydroxy-3-oxoadipate; 2-Hydroxy-3-oxosuccinate; trans-2,3-Epoxysuccinate; (R)-3-Hydroxybutanoyl-CoA; L-threo-3-Methylaspartate; L-Malyl-CoA; L-erythro-3-Methylmalyl-CoA; 2-Methylfumaryl-CoA; N-Formylderivatives; (2S)-Ethylmalonyl-CoA; (2S)-Methylsuccinyl-CoA; (2R)-Ethylmalonyl-CoA; D-Ribulose 1-phosphate

The pathway described above: Glyoxylate and dicarboxylate metabolism - Methanococcus voltae
KEGG pathway mvo00630
Class: Metabolism > Carbohydrate metabolism

[Related pathways]
Glycolysis / Gluconeogenesis; Citrate cycle (TCA cycle); Pentose phosphate pathway; Fatty acid degradation; Purine metabolism; Alanine, aspartate and glutamate metabolism; Glycine, serine and threonine metabolism; Pyruvate metabolism; Carbon fixation by Calvin cycle; Vitamin B6 metabolism; Nitrogen metabolism
